NADH dehydrogenase in Candidatus Melainabacteria bacterium

Genome GCA_016699165.1 (Other_Bacteria); 11 of 15 orthologous groups present.

- NuoB, NADH:ubiquinone oxidoreductase 20 kD subunit (chain B) or related Fe-S oxidoreductase (COG0377; EC 7.1.1.2): IPG59_15840 (QQR56467.1, 228 aa)
  a ubiquinone + NADH + 5 H(+)(in) = a ubiquinol + NAD(+) + 4 H(+)(out)
- NuoD, NADH:ubiquinone oxidoreductase 49 kD subunit (chain D) (COG0649; EC 7.1.1.2): IPG59_15830 (QQR56465.1, 382 aa)
  a ubiquinone + NADH + 5 H(+)(in) = a ubiquinol + NAD(+) + 4 H(+)(out)
- NuoK, NADH:ubiquinone oxidoreductase subunit 11 or 4L (chain K) (COG0713; EC 7.1.1.2): IPG59_15810 (QQR60235.1, 126 aa)
  a ubiquinone + NADH + 5 H(+)(in) = a ubiquinol + NAD(+) + 4 H(+)(out)
- NuoA, NADH:ubiquinone oxidoreductase subunit 3 (chain A) (COG0838; EC 7.1.1.2): IPG59_15845 (QQR56468.1, 133 aa)
  a ubiquinone + NADH + 5 H(+)(in) = a ubiquinol + NAD(+) + 4 H(+)(out)
- NuoJ, NADH:ubiquinone oxidoreductase subunit 6 (chain J) (COG0839; EC 7.1.1.2): IPG59_15815 (QQR56462.1, 203 aa)
  a ubiquinone + NADH + 5 H(+)(in) = a ubiquinol + NAD(+) + 4 H(+)(out)
- NuoC, NADH:ubiquinone oxidoreductase 27 kD subunit (chain C) (COG0852; EC 7.1.1.2): IPG59_15835 (QQR56466.1, 234 aa)
  a ubiquinone + NADH + 5 H(+)(in) = a ubiquinol + NAD(+) + 4 H(+)(out)
- NuoH, NADH:ubiquinone oxidoreductase subunit 1 (chain H) (COG1005; EC 7.1.1.2): IPG59_15825 (QQR56464.1, 464 aa)
  a ubiquinone + NADH + 5 H(+)(in) = a ubiquinol + NAD(+) + 4 H(+)(out)
- NuoN, NADH:ubiquinone oxidoreductase subunit 2 (chain N) (COG1007; EC 7.1.1.2): IPG59_04895 (QQR58836.1, 531 aa)
  a ubiquinone + NADH + 5 H(+)(in) = a ubiquinol + NAD(+) + 4 H(+)(out)
- NuoM, NADH:ubiquinone oxidoreductase subunit 4 (chain M) (COG1008; EC 7.1.1.2): IPG59_19985 (QQR57239.1, 527 aa)
  a ubiquinone + NADH + 5 H(+)(in) = a ubiquinol + NAD(+) + 4 H(+)(out)
- NuoL, Membrane H+-translocase/NADH:ubiquinone oxidoreductase subunit 5 (chain L)/Multisubunit Na+/H+ antiporter, MnhA subunit (COG1009; EC 7.1.1.2): IPG59_19980 (QQR60273.1, 674 aa)
  a ubiquinone + NADH + 5 H(+)(in) = a ubiquinol + NAD(+) + 4 H(+)(out)
- NuoI, Formate hydrogenlyase subunit 6/NADH:ubiquinone oxidoreductase 23 kD subunit (chain I) (COG1143; EC 7.1.1.2): IPG59_06170 (QQR59074.1, 74 aa), IPG59_08295 (QQR59477.1, 252 aa), IPG59_15820 (QQR56463.1, 250 aa)
  a ubiquinone + NADH + 5 H(+)(in) = a ubiquinol + NAD(+) + 4 H(+)(out)
Not found in this genome: NuoG (COG1034), NuoF (COG1894), NuoE (COG1905), NDUFA12 (COG3761)
